L-methionine biosynthesis via de novo pathway in Cryobacterium cheniae

Class: Amino-acid biosynthesis. Proteins placed by automatic annotation (unreviewed entries).

Sub-pathway: L-homoserine from L-aspartate
Step 1 of 3: aspartate kinase (EC 2.7.2.4). Genes: E3T23_03335 (A0A4V3IIN9)
  L-aspartate + ATP = 4-phospho-L-aspartate + ADP [RHEA:23776]
Step 2 of 3: aspartate-semialdehyde dehydrogenase (EC 1.2.1.11). Genes: asd (E3T23_03340, A0A4R8XVX7)
  L-aspartate 4-semialdehyde + phosphate + NADP(+) = 4-phospho-L-aspartate + NADPH + H(+) [RHEA:24284]
Step 3 of 3: homoserine dehydrogenase (EC 1.1.1.3). Genes: E3T23_08800 (A0A4R8XSS3)
  L-homoserine + NAD(+) = L-aspartate 4-semialdehyde + NADH + H(+) [RHEA:15757]
  L-homoserine + NADP(+) = L-aspartate 4-semialdehyde + NADPH + H(+) [RHEA:15761]

Sub-pathway: L-methionine from L-homocysteine (MetH route)
Step 1 of 1: methionine synthase (EC 2.1.1.13). Genes: metH (E3T23_00535, A0A4R8XWM5)
  (6S)-5-methyl-5,6,7,8-tetrahydrofolate + L-homocysteine = (6S)-5,6,7,8-tetrahydrofolate + L-methionine [RHEA:11172]

Sub-pathway: O-acetyl-L-homoserine from L-homoserine
Step 1 of 1: homoserine O-acetyltransferase (EC 2.3.1.31). Genes: metXA (E3T23_09045, A0A4R8XPV9)
  L-homoserine + acetyl-CoA = O-acetyl-L-homoserine + CoA [RHEA:13701]
